5-methoxycarbonylmethyl-2-thiouridine-tRNA biosynthesis in Xylaria grammica

Class: tRNA modification. Proteins placed by automatic annotation (unreviewed entries).

Member: tRNA carboxymethyluridine synthase (EC 2.3.1.311). Genes: EKO27_g5889 (A0A439D496)
  uridine(34) in tRNA + acetyl-CoA + S-adenosyl-L-methionine + H2O = 5-(carboxymethyl)uridine(34) in tRNA + 5'-deoxyadenosine + L-methionine + CoA + 2 H(+) [RHEA:61020]
Other members. Genes: EKO27_g11182 (A0A439CP50), EKO27_g9239 (A0A439CUQ5), EKO27_g8747 (A0A439CVW9), NCS6 (EKO27_g7776, A0A439CYN3), EKO27_g7369 (A0A439CZW0), EKO27_g6357 (A0A439D3A1), EKO27_g6308 (A0A439D3D9), EKO27_g5928 (A0A439D441), NCS2 (EKO27_g3100, A0A439DCB5)
